Butanoate metabolism in Sporanaerobacter acetigenes DSM 13106

Class: Lipid metabolism. Proteins placed by automatic annotation (unreviewed entries).

Other members. Genes: SAMN02745180_01996 (A0A1M5Y5U2)
